# Orm1
Organism: Rattus norvegicus
Protein name: Alpha-1-acid glycoprotein

Receptors in cell-cell communication lists:
1. Ccr5 (C-C chemokine receptor type 5): listed by ConnectomeDB2025; inferred from the human pair; PMID 11336643